MapMan bin: Protein biosynthesis > ribosome biogenesis > rRNA biosynthesis > RNA endonuclease (FCF1)
Species: Zea mays
Database: MapMan bin assignment (MapMan store resource 537)
Identifier: 17.1.1.7
Parent bin: Protein biosynthesis > ribosome biogenesis > rRNA biosynthesis

Genes assigned to this bin (4):
LOC109939174 LOC100272977 LOC103638047 LOC103638052
